Tricarboxylic acid cycle in Acinonyx jubatus

Class: Carbohydrate metabolism. Proteins placed by automatic annotation (unreviewed entries).

Sub-pathway: isocitrate from oxaloacetate
Step 1 of 2: citrate synthase (unknown stereospecificity) (EC 2.3.3.16); citrate (Si)-synthase (EC 2.3.3.1). Genes: CS (A0A6J0A8E2)
  oxaloacetate + acetyl-CoA + H2O = citrate + CoA + H(+) [RHEA:16845]
Step 2 of 2: aconitate hydratase (EC 4.2.1.3). Genes: ACO2 (A0A6J0A0U6)
  citrate = D-threo-isocitrate [RHEA:10336]

Sub-pathway: succinyl-CoA from 2-oxoglutarate (dehydrogenase route)
Step 1 of 1: dihydrolipoyllysine-residue succinyltransferase (EC 2.3.1.61). Genes: DLST (A0A6J1ZZH3)
  N(6)-[(R)-dihydrolipoyl]-L-lysyl-[protein] + succinyl-CoA = N(6)-[(R)-S(8)-succinyldihydrolipoyl]-L-lysyl-[protein] + CoA [RHEA:15213]

Sub-pathway: succinate from succinyl-CoA (ligase route)
Step 1 of 1: succinate--CoA ligase (ADP-forming) (EC 6.2.1.5). Genes: SUCLA2 (A0A6J1ZU01)
  succinate + ATP + CoA = succinyl-CoA + ADP + phosphate [RHEA:17661]
Step 1 of 1: succinate--CoA ligase (ADP-forming) (EC 6.2.1.5); succinate--CoA ligase (GDP-forming) (EC 6.2.1.4). Genes: SUCLG1 (A0A6I9ZYG2)
  succinate + ATP + CoA = succinyl-CoA + ADP + phosphate [RHEA:17661]
  GTP + succinate + CoA = succinyl-CoA + GDP + phosphate [RHEA:22120]
Step 1 of 1: succinate--CoA ligase (GDP-forming) (EC 6.2.1.4). Genes: SUCLG2 (A0A6J1XR36)
  GTP + succinate + CoA = succinyl-CoA + GDP + phosphate [RHEA:22120]

Sub-pathway: fumarate from succinate (eukaryal route)
Step 1 of 1: succinate dehydrogenase (EC 1.3.5.1). Genes: SDHA (A0A6J2AKY9)
  a quinone + succinate = fumarate + a quinol [RHEA:40523]
  (R)-malate + a quinone = enol-oxaloacetate + a quinol [RHEA:79827]
  (S)-malate + a quinone = enol-oxaloacetate + a quinol [RHEA:79831]
  a ubiquinone + succinate = a ubiquinol + fumarate [RHEA:13713]
Step 1 of 1: succinate dehydrogenase (EC 1.3.5.1). Genes: SDHB (A0A6J1ZFI2)
  a quinone + succinate = fumarate + a quinol [RHEA:40523]
  (S)-malate + a quinone = enol-oxaloacetate + a quinol [RHEA:79831]
  (R)-malate + a quinone = enol-oxaloacetate + a quinol [RHEA:79827]
Step 1 of 1: succinate dehydrogenase (EC 1.3.5.1). Genes: SDHA (A0A6J2AGZ0)
  a quinone + succinate = fumarate + a quinol [RHEA:40523]
  (S)-malate + a quinone = enol-oxaloacetate + a quinol [RHEA:79831]
  (R)-malate + a quinone = enol-oxaloacetate + a quinol [RHEA:79827]
  a ubiquinone + succinate = a ubiquinol + fumarate [RHEA:13713]

Sub-pathway: (S)-malate from fumarate
Step 1 of 1: fumarate hydratase (EC 4.2.1.2). Genes: FH (A0A6J1YAF9)
  (S)-malate = fumarate + H2O [RHEA:12460]
